Clusters of the STRING functional association network
Organism: Gossypium raimondii

Divergent CRAL/TRIO domain, and Domain in homologues of a S. cerevisiae phosphatidylinositol transfer protein (Sec14p): A0A0D2MND3, A0A0D2NBB1, A0A0D2NZX7, A0A0D2PJV5, A0A0D2PPP0, A0A0D2PTR2, A0A0D2PZA3, A0A0D2QCZ7, A0A0D2RAB1, A0A0D2RUA0
Divergent CRAL/TRIO domain, and Patellin: A0A0D2MND3, A0A0D2NBB1, A0A0D2PTR2, A0A0D2QCZ7, A0A0D2RUA0
Mixed, incl. Phosphatidylinositol transfer activity, and Divergent CRAL/TRIO domain: A0A0D2MHI9, A0A0D2Q0S4, A0A0D2Q4U4, A0A0D2S781, A0A0D2SDW9, A0A0D2U625, A0A0D2VG46
GDAP2, macro domain, and Chaperonin-like RbcX: A0A0D2NVF5, A0A0D2QRX5, A0A0D2RUX2, A0A0D2SB10, A0A0D2TFE2, A0A0D2W3E2
Phosphatidylinositol transfer activity, and AKT phosphorylates targets in the cytosol: A0A0D2MRM1, A0A0D2NUX4, A0A0D2P383, A0A0D2QIV3, A0A0D2TCB4, A0A0D2TN34, A0A0D2U499, A0A0D2U6Y6, A0A0D2VJ27, A0A0D2VXP3, A0A0D2W0B2
Protein of unknown function (DUF2838), and AKT phosphorylates targets in the cytosol: A0A0D2MRM1, A0A0D2NUX4, A0A0D2QIV3, A0A0D2VJ27, A0A0D2W0B2
Mixed, incl. Cwf19-like protein, and Central nervous system development: A0A0D2PK58, A0A0D2PPV7, A0A0D2R492, A0A0D2RK70, A0A0D2RU98
Negative regulation of cytokinin-activated signaling pathway, and SUMO binding: A0A0D2LXM2, A0A0D2RIL6, A0A0D2RU22, A0A0D2SVB3, A0A0D2UPI3
Mostly uncharacterized, incl. LEAF RUST 10 DISEASE-RESISTANCE LOCUS RECEPTOR-LIKE PROTEIN KINASE-like 1.1/1.2/1.3/1.4/1.5, and Homeobox-leucine zipper protein, class I, plant: A0A0D2M964, A0A0D2M970, A0A0D2MI54, A0A0D2MU72, A0A0D2N2E2, A0A0D2N6U6, A0A0D2NUQ2, A0A0D2NVQ0, A0A0D2PE13, A0A0D2PU29, A0A0D2PYI4, A0A0D2Q8X0, A0A0D2QAV7, A0A0D2QCD4, A0A0D2QFV5, A0A0D2QHP0, A0A0D2QJS0, A0A0D2QQP4, A0A0D2QTH9, A0A0D2QTK2, A0A0D2QV12, A0A0D2QXM4, A0A0D2QXR2, A0A0D2QY48, A0A0D2QZD3, A0A0D2R2G9, A0A0D2R3R3, A0A0D2R667, A0A0D2RDM3, A0A0D2REE2, A0A0D2RFL0, A0A0D2RK52, A0A0D2RKK5, A0A0D2S552, A0A0D2S5L9, A0A0D2S8A2, A0A0D2SCU3, A0A0D2SCW6, A0A0D2SER5, A0A0D2SJP8, A0A0D2SXJ9, A0A0D2SXP1, A0A0D2T2S0, A0A0D2T3K0, A0A0D2T7Q7, A0A0D2TCT9, A0A0D2TIU1, A0A0D2TP09, A0A0D2TW69, A0A0D2U757, A0A0D2U9J1, A0A0D2UJ15, A0A0D2UL94, A0A0D2UV73, A0A0D2V4C8, A0A0D2VED0, A0A0D2VGY6, A0A0D2VN26, A0A0D2W7T3
Mixed, incl. LEAF RUST 10 DISEASE-RESISTANCE LOCUS RECEPTOR-LIKE PROTEIN KINASE-like 1.1/1.2/1.3/1.4/1.5, and Homeobox-leucine zipper protein, class I, plant: A0A0D2M964, A0A0D2M970, A0A0D2MI54, A0A0D2N2E2, A0A0D2N6U6, A0A0D2PU29, A0A0D2QAV7, A0A0D2QCD4, A0A0D2QHP0, A0A0D2QJS0, A0A0D2QQP4, A0A0D2QTH9, A0A0D2QTK2, A0A0D2QV12, A0A0D2QXM4, A0A0D2QZD3, A0A0D2R2G9, A0A0D2R3R3, A0A0D2R667, A0A0D2REE2, A0A0D2RK52, A0A0D2RKK5, A0A0D2S552, A0A0D2S5L9, A0A0D2SCU3, A0A0D2SCW6, A0A0D2SER5, A0A0D2SJP8, A0A0D2SXP1, A0A0D2T2S0, A0A0D2T3K0, A0A0D2T7Q7, A0A0D2TCT9, A0A0D2TIU1, A0A0D2U757, A0A0D2UJ15, A0A0D2V4C8, A0A0D2VGY6, A0A0D2VN26
4Fe-4S single cluster domain of Ferredoxin I, and DnaJ domain, conserved site: A0A0D2NRD0, A0A0D2NS51, A0A0D2R1K6, A0A0D2SC89, A0A0D2T3J9
Mixed, incl. LEAF RUST 10 DISEASE-RESISTANCE LOCUS RECEPTOR-LIKE PROTEIN KINASE-like 1.1/1.2/1.3/1.4/1.5, and Rtf2 RING-finger: A0A0D2M964, A0A0D2MI54, A0A0D2N6U6, A0A0D2PU29, A0A0D2QAV7, A0A0D2QCD4, A0A0D2QHP0, A0A0D2QJS0, A0A0D2QQP4, A0A0D2QTH9, A0A0D2QTK2, A0A0D2QV12, A0A0D2QXM4, A0A0D2QZD3, A0A0D2R3R3, A0A0D2R667, A0A0D2REE2, A0A0D2RK52, A0A0D2RKK5, A0A0D2S552, A0A0D2SCW6, A0A0D2SER5, A0A0D2SJP8, A0A0D2SXP1, A0A0D2T2S0, A0A0D2T3K0, A0A0D2TCT9, A0A0D2TIU1, A0A0D2U757, A0A0D2UJ15, A0A0D2VGY6, A0A0D2VN26
Mixed, incl. Homeobox-leucine zipper protein, class I, plant, and Heat shock factor: A0A0D2M964, A0A0D2QAV7, A0A0D2QJS0, A0A0D2QQP4, A0A0D2QTH9, A0A0D2QTK2, A0A0D2R3R3, A0A0D2R667, A0A0D2REE2, A0A0D2S552, A0A0D2SCW6, A0A0D2SJP8, A0A0D2SXP1, A0A0D2T3K0, A0A0D2U757, A0A0D2UJ15, A0A0D2VN26
Mixed, incl. Homeobox-leucine zipper protein, class I, plant, and Heat shock factor: A0A0D2M964, A0A0D2QAV7, A0A0D2QQP4, A0A0D2QTH9, A0A0D2QTK2, A0A0D2R3R3, A0A0D2R667, A0A0D2REE2, A0A0D2SCW6, A0A0D2SJP8
Cellular response to heat, and Homeobox-leucine zipper protein, class I, plant: A0A0D2QAV7, A0A0D2QTH9, A0A0D2R667, A0A0D2SCW6, A0A0D2SJP8
LEAF RUST 10 DISEASE-RESISTANCE LOCUS RECEPTOR-LIKE PROTEIN KINASE-like 1.1/1.2/1.3/1.4/1.5, and Heat shock factor: A0A0D2S552, A0A0D2SXP1, A0A0D2T3K0, A0A0D2U757, A0A0D2UJ15, A0A0D2VN26
Mixed, incl. Rtf2 RING-finger, and LEAF RUST 10 DISEASE-RESISTANCE LOCUS RECEPTOR-LIKE PROTEIN KINASE-like 1.1/1.2/1.3/1.4/1.5: A0A0D2MI54, A0A0D2N6U6, A0A0D2PU29, A0A0D2QCD4, A0A0D2QHP0, A0A0D2QV12, A0A0D2QXM4, A0A0D2QZD3, A0A0D2RK52, A0A0D2SER5, A0A0D2T2S0, A0A0D2TIU1, A0A0D2VGY6
Rtf2 RING-finger, and LEAF RUST 10 DISEASE-RESISTANCE LOCUS RECEPTOR-LIKE PROTEIN KINASE-like 1.1/1.2/1.3/1.4/1.5: A0A0D2MI54, A0A0D2PU29, A0A0D2QHP0, A0A0D2RK52, A0A0D2TIU1, A0A0D2VGY6
Mixed, incl. Sialidase, and Probable E3 ubiquitin-protein ligase XERICO-like: A0A0D2M970, A0A0D2N2E2, A0A0D2R2G9, A0A0D2S5L9, A0A0D2SCU3, A0A0D2T7Q7, A0A0D2V4C8
Mixed, incl. Branched-chain amino acid transmembrane transporter activity, and Protein SCAI: A0A0D2MU72, A0A0D2NUQ2, A0A0D2NVQ0, A0A0D2PE13, A0A0D2PYI4, A0A0D2Q8X0, A0A0D2QFV5, A0A0D2QXR2, A0A0D2QY48, A0A0D2RDM3, A0A0D2RFL0, A0A0D2S8A2, A0A0D2SXJ9, A0A0D2TP09, A0A0D2TW69, A0A0D2U9J1, A0A0D2UL94, A0A0D2UV73, A0A0D2VED0, A0A0D2W7T3
Mixed, incl. Branched-chain amino acid transmembrane transporter activity, and Thiamine transport: A0A0D2MU72, A0A0D2NUQ2, A0A0D2NVQ0, A0A0D2PYI4, A0A0D2Q8X0, A0A0D2QFV5, A0A0D2QXR2, A0A0D2U9J1, A0A0D2UV73, A0A0D2VED0
Mixed, incl. Thiamine transport, and Mitochondrial Uncoupling: A0A0D2MU72, A0A0D2NVQ0, A0A0D2QXR2, A0A0D2UV73, A0A0D2VED0
Branched-chain amino acid transmembrane transporter activity, and Golgi to plasma membrane protein transport: A0A0D2NUQ2, A0A0D2PYI4, A0A0D2Q8X0, A0A0D2QFV5, A0A0D2U9J1
Endopeptidase Clp complex, and Clp ATPase, C-terminal: A0A0D2LWI9, A0A0D2LWZ7, A0A0D2ME09, A0A0D2PI23, A0A0D2PIW4, A0A0D2PKD8, A0A0D2PM36, A0A0D2PQC4, A0A0D2PUI5, A0A0D2PUT6, A0A0D2PVC1, A0A0D2PY01, A0A0D2QAD9, A0A0D2QGK1, A0A0D2QJK5, A0A0D2QWA4, A0A0D2R270, A0A0D2R6I8, A0A0D2R7Z6, A0A0D2RB78, A0A0D2RD25, A0A0D2RKQ7, A0A0D2RL14, A0A0D2RNX3, A0A0D2RRC0, A0A0D2RS22, A0A0D2RVK7, A0A0D2S2E3, A0A0D2S4V1, A0A0D2S642, A0A0D2SBT7, A0A0D2SQR2, A0A0D2SRB9, A0A0D2SRE0, A0A0D2T1B4, A0A0D2T5C6, A0A0D2T5F7, A0A0D2TBJ1, A0A0D2TPV2, A0A0D2TSY8, ClpP, A0A0D2U2M3, A0A0D2U9N8, A0A0D2UAF2, A0A0D2UC53, A0A0D2UDM6, A0A0D2V233, A0A0D2V9L1, A0A0D2VAW1, A0A0D2VAW8, A0A0D2VZK1, A0A0D2W3L2
Protein SCAI, and PUB protein, U-box domain, plant: A0A0D2PE13, A0A0D2QY48, A0A0D2RFL0, A0A0D2SXJ9, A0A0D2W7T3
Endopeptidase Clp complex, and Clp ATPase, C-terminal: A0A0D2LWI9, A0A0D2LWZ7, A0A0D2PI23, A0A0D2PIW4, A0A0D2PKD8, A0A0D2PM36, A0A0D2PQC4, A0A0D2PUI5, A0A0D2PUT6, A0A0D2PVC1, A0A0D2PY01, A0A0D2QAD9, A0A0D2QGK1, A0A0D2QWA4, A0A0D2R270, A0A0D2R6I8, A0A0D2R7Z6, A0A0D2RB78, A0A0D2RD25, A0A0D2RKQ7, A0A0D2RL14, A0A0D2RNX3, A0A0D2RRC0, A0A0D2RVK7, A0A0D2S2E3, A0A0D2S4V1, A0A0D2S642, A0A0D2SBT7, A0A0D2SQR2, A0A0D2SRE0, A0A0D2T1B4, A0A0D2T5C6, A0A0D2T5F7, A0A0D2TBJ1, A0A0D2TPV2, ClpP, A0A0D2U2M3, A0A0D2U9N8, A0A0D2UAF2, A0A0D2UC53, A0A0D2V233, A0A0D2V9L1, A0A0D2VAW1, A0A0D2VAW8, A0A0D2VZK1, A0A0D2W3L2
Mixed, incl. Transport of nucleotide sugars, and CRT-like, chloroquine-resistance transporter-like: A0A0D2LX57, A0A0D2MMG1, A0A0D2N201, A0A0D2N315, A0A0D2NVY8, A0A0D2NXE1, A0A0D2P427, A0A0D2P6W8, A0A0D2P7D2, A0A0D2PJF8, A0A0D2PU25, A0A0D2PV36, A0A0D2PWV1, A0A0D2QK03, A0A0D2QKC6, A0A0D2QSJ7, A0A0D2R391, A0A0D2R7A6, A0A0D2RBI9, A0A0D2RBK4, A0A0D2RDU4, A0A0D2RSL5, A0A0D2RUY6, A0A0D2RXL0, A0A0D2RZ58, A0A0D2RZM7, A0A0D2S4V6, A0A0D2S7S7, A0A0D2SDJ9, A0A0D2SN83, A0A0D2SQD0, A0A0D2SZE7, A0A0D2SZJ0, A0A0D2T351, A0A0D2T868, A0A0D2TAB5, A0A0D2TBY6, A0A0D2TE39, A0A0D2TER2, A0A0D2TH45, A0A0D2TIE5, A0A0D2TU27, A0A0D2U406, A0A0D2U6W0, A0A0D2UEN9, A0A0D2UNF4, A0A0D2UQT6, A0A0D2UT84, A0A0D2V0E8, A0A0D2VBE7, A0A0D2VH16, A0A0D2VJ89, A0A0D2VK57, A4L9G5_GOSRA
Transport of nucleotide sugars, and CRT-like, chloroquine-resistance transporter-like: A0A0D2LX57, A0A0D2MMG1, A0A0D2N201, A0A0D2N315, A0A0D2NVY8, A0A0D2P427, A0A0D2P6W8, A0A0D2PV36, A0A0D2PWV1, A0A0D2QKC6, A0A0D2QSJ7, A0A0D2R7A6, A0A0D2RDU4, A0A0D2RUY6, A0A0D2RXL0, A0A0D2RZM7, A0A0D2S7S7, A0A0D2SDJ9, A0A0D2SQD0, A0A0D2SZE7, A0A0D2SZJ0, A0A0D2T351, A0A0D2T868, A0A0D2TAB5, A0A0D2TBY6, A0A0D2TE39, A0A0D2TIE5, A0A0D2TU27, A0A0D2UEN9, A0A0D2V0E8, A0A0D2VBE7, A0A0D2VK57
Transport of nucleotide sugars, and Solute carrier family 35 member SLC35F1/F2/F6: A0A0D2LX57, A0A0D2MMG1, A0A0D2N201, A0A0D2N315, A0A0D2NVY8, A0A0D2P427, A0A0D2P6W8, A0A0D2QKC6, A0A0D2QSJ7, A0A0D2R7A6, A0A0D2RDU4, A0A0D2RXL0, A0A0D2RZM7, A0A0D2S7S7, A0A0D2SDJ9, A0A0D2SQD0, A0A0D2SZE7, A0A0D2SZJ0, A0A0D2T351, A0A0D2T868, A0A0D2TAB5, A0A0D2TBY6, A0A0D2TIE5, A0A0D2UEN9, A0A0D2V0E8, A0A0D2VBE7
Mixed, incl. SLC35B1-4/HUT1, and Solute carrier family 35 member SLC35F1/F2/F6: A0A0D2LX57, A0A0D2MMG1, A0A0D2N201, A0A0D2N315, A0A0D2NVY8, A0A0D2QKC6, A0A0D2QSJ7, A0A0D2R7A6, A0A0D2RDU4, A0A0D2RXL0, A0A0D2RZM7, A0A0D2SDJ9, A0A0D2T351, A0A0D2T868, A0A0D2TAB5, A0A0D2TBY6, A0A0D2TIE5, A0A0D2UEN9, A0A0D2V0E8
Mixed, incl. 3-phosphoadenosine 5-phosphosulfate transport, and Solute carrier family 35 member SLC35F1/F2/F6: A0A0D2QKC6, A0A0D2R7A6, A0A0D2RXL0, A0A0D2TAB5, A0A0D2TBY6, A0A0D2TIE5, A0A0D2UEN9, A0A0D2V0E8
SLC35B1-4/HUT1, and Plant galacturonosyltransferase GAUT: A0A0D2LX57, A0A0D2NVY8, A0A0D2QSJ7, A0A0D2RDU4, A0A0D2RZM7, A0A0D2SDJ9
ATP-dependent Clp protease proteolytic subunit, and Clp ATPase, C-terminal: A0A0D2LWI9, A0A0D2LWZ7, A0A0D2PI23, A0A0D2PIW4, A0A0D2PKD8, A0A0D2PM36, A0A0D2PQC4, A0A0D2PUI5, A0A0D2PVC1, A0A0D2PY01, A0A0D2QWA4, A0A0D2R270, A0A0D2R6I8, A0A0D2R7Z6, A0A0D2RB78, A0A0D2RD25, A0A0D2RKQ7, A0A0D2RL14, A0A0D2RNX3, A0A0D2RRC0, A0A0D2RVK7, A0A0D2S4V1, A0A0D2SBT7, A0A0D2SQR2, A0A0D2SRE0, A0A0D2T1B4, A0A0D2T5C6, A0A0D2T5F7, A0A0D2TBJ1, A0A0D2TPV2, ClpP, A0A0D2U2M3, A0A0D2U9N8, A0A0D2UAF2, A0A0D2V233, A0A0D2V9L1, A0A0D2VAW1, A0A0D2VAW8, A0A0D2VZK1, A0A0D2W3L2
Sialic acid transport, and Lung seven transmembrane receptor: A0A0D2P6W8, A0A0D2S7S7, A0A0D2SQD0, A0A0D2SZE7, A0A0D2SZJ0, A0A0D2VBE7
Chloroquine-resistance transporter-like, and EamA domain: A0A0D2PV36, A0A0D2PWV1, A0A0D2RUY6, A0A0D2TE39, A0A0D2TU27, A0A0D2VK57
ATP-dependent Clp protease proteolytic subunit, and Clp ATPase, C-terminal: A0A0D2LWI9, A0A0D2LWZ7, A0A0D2PI23, A0A0D2PIW4, A0A0D2PKD8, A0A0D2PM36, A0A0D2PQC4, A0A0D2PUI5, A0A0D2PY01, A0A0D2QWA4, A0A0D2R6I8, A0A0D2R7Z6, A0A0D2RB78, A0A0D2RD25, A0A0D2RL14, A0A0D2RNX3, A0A0D2RRC0, A0A0D2RVK7, A0A0D2SBT7, A0A0D2SQR2, A0A0D2SRE0, A0A0D2T5C6, A0A0D2T5F7, A0A0D2TBJ1, A0A0D2TPV2, ClpP, A0A0D2U9N8, A0A0D2UAF2, A0A0D2V233, A0A0D2V9L1, A0A0D2VAW1, A0A0D2VAW8, A0A0D2VZK1
Mixed, incl. Molybdate transporter 1/2, and Ancient conserved domain protein family: A0A0D2NXE1, A0A0D2P7D2, A0A0D2PJF8, A0A0D2PU25, A0A0D2QK03, A0A0D2R391, A0A0D2RBI9, A0A0D2RBK4, A0A0D2RSL5, A0A0D2RZ58, A0A0D2S4V6, A0A0D2SN83, A0A0D2TER2, A0A0D2TH45, A0A0D2U406, A0A0D2U6W0, A0A0D2UNF4, A0A0D2UQT6, A0A0D2UT84, A0A0D2VH16, A0A0D2VJ89, A4L9G5_GOSRA
Mixed, incl. Molybdate transporter 1/2, and Ancient conserved domain protein family: A0A0D2NXE1, A0A0D2PJF8, A0A0D2PU25, A0A0D2QK03, A0A0D2R391, A0A0D2RSL5, A0A0D2RZ58, A0A0D2S4V6, A0A0D2SN83, A0A0D2TH45, A0A0D2U406, A0A0D2U6W0, A0A0D2UNF4, A0A0D2UQT6, A0A0D2VH16, A0A0D2VJ89
Mixed, incl. Ancient conserved domain protein family, and Molybdate transporter 1/2: A0A0D2NXE1, A0A0D2QK03, A0A0D2S4V6, A0A0D2TH45, A0A0D2VH16, A0A0D2VJ89
ATP-dependent Clp protease proteolytic subunit, and Clp ATPase, C-terminal: A0A0D2LWI9, A0A0D2LWZ7, A0A0D2PI23, A0A0D2PIW4, A0A0D2PKD8, A0A0D2PM36, A0A0D2PQC4, A0A0D2PY01, A0A0D2QWA4, A0A0D2R6I8, A0A0D2R7Z6, A0A0D2RB78, A0A0D2RD25, A0A0D2RL14, A0A0D2RRC0, A0A0D2RVK7, A0A0D2SBT7, A0A0D2SQR2, A0A0D2SRE0, A0A0D2T5F7, A0A0D2TBJ1, ClpP, A0A0D2U9N8, A0A0D2UAF2, A0A0D2V9L1, A0A0D2VAW8, A0A0D2VZK1
